EMBL GEMs Mycobacterium marinum E11: Alternate Carbon Metabolism
Organism: Mycobacterium marinum E11
67 reactions and 65 genes.
The model file names no subsystems; reactions are grouped by the subsystem or pathway that their identifiers have in BiGG, VMH, KEGG or MetaCyc, so a group may be only a fragment of its pathway.

1. 2hh24dd hydratase (2HH24DDH1)
   H2O + 2-Hydroxyhepta-2-4-dienedioate => 2,4-Dihydroxyhept-2-enedioate  (cytosol)
   Genes: MMARE11_RS23975 [WP_012396547_1]

2. 2,4-dihydroxyhept-2-ene-1,7-dioic acid aldolase (DHEDAA), EC 4.1.2.52
   2,4-Dihydroxyhept-2-enedioate => Pyruvate + Succinic semialdehyde  (cytosol)
   Genes: MMARE11_RS01835 [WP_020731461_1]

3. 3-hydroxycinnamate hydroxylase (3HCINNMH), EC 1.14.13.127
   3-hydroxycinnamic acid + H+ + NADH + O2 => 2,3-dihydroxicinnamic acid + H2O + NAD+  (cytosol)
   Genes: MMARE11_RS22825 [WP_036456016_1]

4. 2,3-dihydroxycinnamate 1,2-dioxygenase (DHCINDO), EC 1.13.11.16
   2,3-dihydroxicinnamic acid + O2 => H+ + 2-hydroxy-6-ketononatrienedioate  (cytosol)
   Genes: WP_081651048.1

5. 2-hydroxy-6-ketononotrienedioate hydrolase (HKNTDH), EC 3.7.1.14
   H2O + 2-hydroxy-6-ketononatrienedioate => Fumarate + H+ + 2-Oxopent-4-enoate  (cytosol)
   Genes: hsaD [WP_012396587_1]

6. 2-oxopent-4-enoate hydratase (OP4ENH), EC 4.2.1.80
   H2O + 2-Oxopent-4-enoate => 4-Hydroxy-2-oxopentanoate  (cytosol)
   Genes: MMARE11_RS23975 [WP_012396547_1]

7. 4-hydroxy-2-oxopentanoate aldolase (HOPNTAL), EC 4.1.3.39
   4-Hydroxy-2-oxopentanoate => Acetaldehyde + Pyruvate  (cytosol)
   Genes: dmpG [WP_012396545_1] or dmpG [WP_038579083_1]

8. Aldehyde dehydrogenase (acetaldehyde, NAD) (ALDD2x), EC 1.2.1.5
   Acetaldehyde + H2O + NAD+ => Acetate + 2 H+ + NADH  (cytosol)
   Genes: MMARE11_RS01665 [WP_012392341_1] or adh [WP_012396442_1] or MMARE11_RS13785 [WP_020729118_1] or MMARE11_RS02190 [WP_038578524_1] or (amaB [WP_020732096_1] and MMARE11_RS23490 [WP_038580903_1])

9. Aldehyde dehydrogenase (acetaldehyde, NADP) (ALDD2y), EC 1.2.1.5
   Acetaldehyde + H2O + NADP+ => Acetate + 2 H+ + NADPH  (cytosol)
   Genes: adh [WP_012396442_1]

10. 3-(3-hydroxy-phenyl)propionate hydroxylase (3HPPPNH), EC 1.14.13.127
   3-(3-hydroxy-phenyl)propionate + H+ + NADH + O2 => 3-(2,3-Dihydroxyphenyl)propanoate + H2O + NAD+  (cytosol)
   Genes: MMARE11_RS22825 [WP_036456016_1]

11. 2,3-dihydroxypheylpropionate 1,2-dioxygenase (HPPPNDO), EC 1.13.11.16
   3-(2,3-Dihydroxyphenyl)propanoate + O2 => H+ + 2-Hydroxy-6-oxonona-2,4-diene-1,9-dioate  (cytosol)
   Genes: WP_081651048.1

12. 2-hydroxy-6-ketonona-2,4-dienedioic acid hydrolase (HKNDDH), EC 3.7.1.14
   H2O + 2-Hydroxy-6-oxonona-2,4-diene-1,9-dioate => H+ + 2-Oxopent-4-enoate + Succinate  (cytosol)
   Genes: hsaD [WP_012396587_1]

13. Propanoyl-CoA: succinate CoA-transferase (PPCSCT), EC 2.8.3.1
   Propanoyl-CoA + Succinate => Propionate (n-C3:0) + Succinyl-CoA  (cytosol)
   Genes: MMARE11_RS19700 [WP_020729987_1]

14. Methylmalonyl-CoA mutase (MMM2), EC 5.4.99.2
   Succinyl-CoA => (R)-Methylmalonyl-CoA  (cytosol)
   Genes: (mutA [WP_020728623_1] and scpA [WP_020728624_1]) or (MMARE11_RS22935 [WP_020729462_1] and MMARE11_RS22930 [WP_020729463_1])

15. Methylmalonyl-CoA epimerase (MME), EC 5.1.99.1
   (R)-Methylmalonyl-CoA <=> (S)-Methylmalonyl-CoA  (cytosol)
   Genes: mce [WP_020730050_1] or MMARE11_RS22335 [WP_036456038_1]

16. 5-dehydro-D-gluconate reductase (5DGLCNR), EC 1.1.1.69
   5-Dehydro-D-gluconate + H+ + NADPH <=> D-Gluconate + NADP+  (cytosol)
   Genes: MMARE11_RS14625 [WP_038579831_1] or WP_082220009.1

17. Gluconokinase (GNK), EC 2.7.1.12
   ATP + D-Gluconate => 6-Phospho-D-gluconate + ADP + H+  (cytosol)
   Genes: WP_038581574.1

18. N-acetylglucosamine-6-phosphate deacetylase (AGDC), EC 3.5.1.25
   N-Acetyl-D-glucosamine 6-phosphate + H2O => Acetate + D-Glucosamine 6-phosphate  (cytosol)
   Genes: nagA [WP_038578973_1]

19. Alcohol dehydrogenase (glycerol) (ALCD19), EC 1.1.1.72
   D-Glyceraldehyde + H+ + NADH <=> Glycerol + NAD+  (cytosol)
   Genes: MMARE11_RS23525 [WP_012396464_1] or MMARE11_RS00580 [WP_038578218_1] or MMARE11_RS26950 [WP_081651114_1]

20. Glycerol kinase (GLYK), EC 2.7.1.30
   ATP + Glycerol => ADP + Glycerol 3-phosphate + H+  (cytosol)
   Genes: MMARE11_RS11110 [WP_020728644_1] or glpK [WP_020730936_1]

21. Alcohol dehydrogenase (butanol) (ALCD4), EC 1.1.1, 1.1.1.-
   NAD+ + Butanol <=> Butanal + H+ + NADH  (cytosol)
   Genes: adhE [WP_020730029_1]

22. Aldehyde dehydrogenase (butanal, NAD) (ALDD4)
   Butanal + H2O + NAD+ => Butyrate (n-C4:0) + 2 H+ + NADH  (cytosol)
   Genes: MMARE11_RS13785 [WP_020729118_1]

23. Aldehyde dehydrogenase (phenylacetaldehyde, NAD) (ALDD19xr), EC 1.2.1.5
   H2O + NAD+ + Phenylacetaldehyde <=> 2 H+ + NADH + Phenylacetic acid  (cytosol)
   Genes: MMARE11_RS13785 [WP_020729118_1]

24. Aldehyde dehydrogenase (propanal, NADP) (ALDD3y)
   H2O + NADP+ + Propanal => 2 H+ + NADPH + Propionate (n-C3:0)  (cytosol)
   Genes: adh [WP_012396442_1]

25. Arginine deiminase (ARGDr), EC 3.5.3.6
   L-Arginine + H2O => L-Citrulline + Ammonium  (cytosol)
   Genes: arcA [WP_015356988_1] or ddaH [WP_038580122_1]

26. D(-)-tartrate dehydratase (DTARTD), EC 4.2.1.81
   D-tartrate => H2O + Oxaloacetate  (cytosol)
   Genes: queD [WP_020730594_1]

27. Galactarate dehydratase (GALCTD), EC 4.2.1.42
   D-Galactarate => 5-Dehydro-4-deoxy-D-glucarate + H2O  (cytosol)

28. 5-dehydro-4-deoxyglucarate aldolase (GLCRAL), EC 4.1.2.20
   5-Dehydro-4-deoxy-D-glucarate => 2-Hydroxy-3-oxopropanoate + Pyruvate  (cytosol)
   Genes: MMARE11_RS01835 [WP_020731461_1]

29. Tartronate semialdehyde reductase (TRSARr), EC 1.1.1.60
   2-Hydroxy-3-oxopropanoate + H+ + NADH <=> (R)-Glycerate + NAD+  (cytosol)
   Genes: MMARE11_RS23480 [WP_038580899_1]

30. Galactokinase (GALKr), EC 2.7.1.6
   ATP + D-Galactose <=> ADP + Alpha-D-Galactose 1-phosphate + H+  (cytosol)
   Genes: MMARE11_RS04425 [WP_020731868_1]

31. Hexokinase (D-fructose:ATP) (HEX7), EC 2.7.1.4
   ATP + D-Fructose => ADP + D-Fructose 6-phosphate + H+  (cytosol)
   Genes: MMARE11_RS21740 [WP_038580717_1]

32. Mannose-6-phosphate isomerase (MAN6PI), EC 5.3.1.8
   D-Mannose 6-phosphate <=> D-Fructose 6-phosphate  (cytosol)
   Genes: manA [WP_038579017_1]

33. Hydroxypyruvate reductase (NADH) (HPYRRx), EC 1.1.1.81
   H+ + Hydroxypyruvate + NADH => (R)-Glycerate + NAD+  (cytosol)
   Genes: MMARE11_RS25285 [WP_020730997_1] or MMARE11_RS02445 [WP_020731551_1]

34. Hydroxypyruvate reductase (NADPH) (HPYRRy), EC 1.1.1.81
   H+ + Hydroxypyruvate + NADPH => (R)-Glycerate + NADP+  (cytosol)
   Genes: MMARE11_RS25285 [WP_020730997_1]

35. Ketoinositol reductase (INOSR)
   Myo-Inositol + NADP+ <=> H+ + NADPH + 2-Inosose  (cytosol)
   Genes: MMARE11_RS12575 [WP_038579632_1]

36. Lactaldehyde dehydrogenase (LCADi), EC 1.2.1.22
   H2O + L-Lactaldehyde + NAD+ => 2 H+ + L-Lactate + NADH  (cytosol)
   Genes: adh [WP_012396442_1] or MMARE11_RS13785 [WP_020729118_1] or adhE [WP_020730029_1] or MMARE11_RS26950 [WP_081651114_1]

37. Lacaldehyde reductase (S-propane-1,2-diol forming) (LCARS), EC 1.1.1.77
   H+ + L-Lactaldehyde + NADH <=> (S)-Propane-1,2-diol + NAD+  (cytosol)

38. Phosphoglycolate phosphatase (PGLYCP), EC 3.1.3.18
   2-Phosphoglycolate + H2O => Glycolate + Phosphate  (cytosol)
   Genes: WP_020725683.1

39. Glycolate oxidase (GLYCTO2)
   Glycolate + Ubiquinone-8 => Glyoxylate + Ubiquinol-8  (cytosol)
   Genes: MMARE11_RS19820 [WP_020729964_1]

40. Glycolate oxidase (GLYCTO3)
   Glycolate + Menaquinone 8 => Glyoxylate + Menaquinol 8  (cytosol)
   Genes: MMARE11_RS19820 [WP_020729964_1]

41. Glycolate oxidase (GLYCTO4)
   2-Demethylmenaquinone 8 + Glycolate => 2-Demethylmenaquinol 8 + Glyoxylate  (cytosol)
   Genes: MMARE11_RS19820 [WP_020729964_1]

42. Phosphomannomutase (PMANM), EC 5.4.2.8
   D-Mannose 1-phosphate <=> D-Mannose 6-phosphate  (cytosol)
   Genes: glmM [WP_012392995_1] or MMARE11_RS05845 [WP_012393097_1] or MMARE11_RS06170 [WP_020732135_1]

43. Mannose 6-phosphate phosphatase (MN6PP)
   H2O + D-Mannose 6-phosphate => D-Mannose + Phosphate  (cytosol)
   Genes: MMARE11_RS11985 [WP_020728783_1]

44. Hexokinase (D-mannose:ATP) (HEX4), EC 2.7.1.7
   ATP + D-Mannose => ADP + H+ + D-Mannose 6-phosphate  (cytosol)

45. Phosphopentomutase 2 (deoxyribose) (PPM2), EC 5.4.2.7
   2-Deoxy-D-ribose 1-phosphate <=> 2-Deoxy-D-ribose 5-phosphate  (cytosol)

46. Deoxyribose-phosphate aldolase (DRPA), EC 4.1.2.4
   2-Deoxy-D-ribose 5-phosphate => Acetaldehyde + Glyceraldehyde 3-phosphate  (cytosol)
   Genes: deoC [WP_020731753_1]

47. Taurine dioxygenase (TAUDO), EC 1.14.11.17
   2-Oxoglutarate + O2 + Taurine => Aminoacetaldehyde + CO2 + H+ + Sulfite + Succinate  (cytosol)
   Genes: scoE [WP_020731369_1] or MMARE11_RS05455 [WP_020732016_1]

48. UDPglucose 4-epimerase (UDPG4E), EC 5.1.3.2
   UDPglucose <=> UDPgalactose  (cytosol)
   Genes: MMARE11_RS04125 [WP_012392810_1] or MMARE11_RS11025 [WP_012394060_1] or MMARE11_RS20430 [WP_020729865_1] or MMARE11_RS24560 [WP_020730884_1] or MMARE11_RS03880 [WP_020731775_1]

49. Uridine hydrolase (URIH), EC 3.2.2.3
   H2O + Uridine => D-Ribose + Uracil  (cytosol)

50. Ribokinase (RBK), EC 2.7.1.15
   ATP + D-Ribose => ADP + H+ + Alpha-D-Ribose 5-phosphate  (cytosol)

51. 3-methyl-2-oxopentanoate dehydrogenase (ferredoxin) (VOR3b)
   (S)-3-Methyl-2-oxopentanoate + CoA + Ferredoxin (oxidized form 4:2) <=> CO2 + H+ + 2-Methylbutanoyl-CoA + Ferredoxin (reduced form 4:2)  (cytosol)

52. Xylose isomerase (XYLI1), EC 5.3.1.5
   D-Xylose <=> D-Xylulose  (cytosol)

53. Xylulokinase (XYLK), EC 2.7.1.17
   ATP + D-Xylulose => ADP + H+ + D-Xylulose 5-phosphate  (cytosol)
   Genes: MMARE11_RS05075 [WP_020731962_1] or MMARE11_RS02635 [WP_038578606_1]

54. Amylomaltase (maltotriose) (AMALT1), EC 2.4.1.25
   Maltose + Maltotriose => D-Glucose + Maltotetraose  (cytosol)
   Genes: malQ [WP_036455906_1]

55. Amylomaltase (maltotetraose) (AMALT2), EC 2.4.1.25
   Maltose + Maltotetraose => D-Glucose + Maltopentaose  (cytosol)
   Genes: malQ [WP_036455906_1]

56. Amylomaltase (maltopentaose) (AMALT3), EC 2.4.1.25
   Maltose + Maltopentaose => D-Glucose + Maltohexaose  (cytosol)
   Genes: malQ [WP_036455906_1]

57. Amylomaltase (maltohexaose) (AMALT4), EC 2.4.1.25
   Maltose + Maltohexaose => D-Glucose + Maltoheptaose  (cytosol)
   Genes: malQ [WP_036455906_1]

58. Maltodextrin phosphorylase (maltopentaose) (MLTP1), EC 2.4.1.1
   Maltopentaose + Phosphate <=> D-Glucose 1-phosphate + Maltotetraose  (cytosol)

59. Phosphoglucomutase (PGMT), EC 5.4.2.5
   D-Glucose 1-phosphate <=> D-Glucose 6-phosphate  (cytosol)
   Genes: pgm [WP_020732332_1]

60. Alpha,alpha-trehalose-phosphate synthase (UDP-forming) (TRE6PS), EC 2.4.1.15
   D-Glucose 6-phosphate + UDPglucose => H+ + Alpha,alpha'-Trehalose 6-phosphate + UDP  (cytosol)
   Genes: MMARE11_RS23735 [WP_012396503_1]

61. Trehalose-6-phosphate hydrolase (TRE6PH), EC 3.2.1.93
   H2O + Alpha,alpha'-Trehalose 6-phosphate => D-Glucose 6-phosphate + D-Glucose  (cytosol)
   Genes: MMARE11_RS19220 [WP_020730054_1]

62. Trehalose-phosphatase (TRE6PP), EC 3.1.3.12
   H2O + Alpha,alpha'-Trehalose 6-phosphate => Phosphate + Trehalose  (cytosol)
   Genes: otsB [WP_020728592_1] and otsB [WP_038578955_1]

63. Maltose trehalose isomerase (MTI), EC 5.4.99.16
   Trehalose <=> Maltose  (cytosol)
   Genes: MMARE11_RS01500 [WP_020731411_1] or WP_049785188.1

64. Maltodextrin glucosidase (maltotetraose) (MLTG2)
   H2O + Maltotetraose => D-Glucose + Maltotriose  (cytosol)
   Genes: MMARE11_RS13180 [WP_038579673_1]

65. Maltodextrin glucosidase (maltotriose) (MLTG1), EC 3.2.1.20
   H2O + Maltotriose => D-Glucose + Maltose  (cytosol)
   Genes: MMARE11_RS13180 [WP_038579673_1]

66. Formyl-CoA Transferase (FORCT), EC 2.8.3.16
   Formyl-CoA + Oxalate <=> Formate + Oxalyl-CoA  (cytosol)
   Genes: MMARE11_RS22720 [WP_038580824_1]

67. Oxalyl-CoA decarboxylase (OXCDC), EC 4.1.1.8
   H+ + Oxalyl-CoA => CO2 + Formyl-CoA  (cytosol)
   Genes: oxc [WP_020731403_1]

Genes: MMARE11_RS23975, MMARE11_RS22825, MMARE11_RS14625, WP_082220009.1, nagA, MMARE11_RS23525, MMARE11_RS00580, MMARE11_RS26950, adhE, MMARE11_RS13785, MMARE11_RS01665, adh, MMARE11_RS02190, amaB, MMARE11_RS23490, malQ, arcA, ddaH, WP_081651048.1, MMARE11_RS01835, deoC, queD, MMARE11_RS22720, MMARE11_RS04425, MMARE11_RS19820, MMARE11_RS11110, glpK, WP_038581574.1, MMARE11_RS21740, hsaD, dmpG, MMARE11_RS25285, MMARE11_RS02445, MMARE11_RS12575, manA, MMARE11_RS13180, mce, MMARE11_RS22335, mutA, scpA, MMARE11_RS22935, MMARE11_RS22930, MMARE11_RS11985, MMARE11_RS01500, WP_049785188.1, oxc, WP_020725683.1, pgm, glmM, MMARE11_RS05845, MMARE11_RS06170, MMARE11_RS19700, scoE, MMARE11_RS05455, MMARE11_RS19220, otsB, MMARE11_RS23735, MMARE11_RS23480, MMARE11_RS04125, MMARE11_RS11025, MMARE11_RS20430, MMARE11_RS24560, MMARE11_RS03880, MMARE11_RS05075, MMARE11_RS02635